Organism: Chara braunii
Source: MapMan bin assignment (PLAZA 5.0)

Genes assigned to this bin (1):
- CBR_g38485

MapMan bin: Protein homeostasis > ubiquitin-proteasome system > ubiquitin-fold protein deconjugation > RUB deconjugation > COP9 signalosome complex > component CSN6
Identifier: 19.2.3.3.1.6
Parent bin: Protein homeostasis > ubiquitin-proteasome system > ubiquitin-fold protein deconjugation > RUB deconjugation > COP9 signalosome complex
